A KEGG organism pathway
Organism: Lignipirellula cremea (Prokaryotes > Bacteria > Planctomycetota > Lignipirellula)
The steps and any description are KEGG's general ones. This genome's genes are matched to them by orthology.

Reaction sequence 1
1. Pyruvate + Thiamin diphosphate => 2-(alpha-Hydroxyethyl)thiamine diphosphate. Pyruvate + Thiamin diphosphate <=> 2-(alpha-Hydroxyethyl)thiamine diphosphate + CO2 (R00014, EC 1.2.4.1). Catalysed by pyruvate dehydrogenase E1 component: aceE (Pla8534_50730).
2. 2-(alpha-Hydroxyethyl)thiamine diphosphate + Enzyme N6-(lipoyl)lysine <=> [Dihydrolipoyllysine-residue acetyltransferase] S-acetyldihydrolipoyllysine + Thiamin diphosphate (R03270, EC 1.2.4.1). Catalysed by pyruvate dehydrogenase E1 component: aceE.
3. [Dihydrolipoyllysine-residue acetyltransferase] S-acetyldihydrolipoyllysine => Acetyl-CoA + Enzyme N6-(dihydrolipoyl)lysine. Acetyl-CoA + Enzyme N6-(dihydrolipoyl)lysine <=> CoA + [Dihydrolipoyllysine-residue acetyltransferase] S-acetyldihydrolipoyllysine (R02569, EC 2.3.1.12). Catalysed by pyruvate dehydrogenase E2 component (dihydrolipoyllysine-residue acetyltransferase): pdhC (Pla8534_50740).
- Alternative to steps 1-3: Pyruvate => Acetyl-CoA. Pyruvate + CoA + NAD+ <=> Acetyl-CoA + CO2 + NADH + H+ (R00209, EC 1.2.1.104). Catalysed by pyruvate dehydrogenase E1 component: aceE; dihydrolipoyl dehydrogenase: lpdA (Pla8534_12790); pyruvate dehydrogenase E2 component (dihydrolipoyllysine-residue acetyltransferase): pdhC. Alternatively: 2 Reduced ferredoxin + Acetyl-CoA + CO2 + 2 H+ <=> 2 Oxidized ferredoxin + Pyruvate + CoA (R01196, EC 1.2.7.1). Catalysed by pyruvate-ferredoxin/flavodoxin oxidoreductase: nifJ (Pla8534_67870). Alternatively: Pyruvate + CoA + Oxidized flavodoxin <=> Acetyl-CoA + CO2 + Reduced flavodoxin (R10866, EC 1.2.8.1). Catalysed by pyruvate-ferredoxin/flavodoxin oxidoreductase: nifJ.
4. Enzyme N6-(dihydrolipoyl)lysine <=> Enzyme N6-(lipoyl)lysine. Enzyme N6-(dihydrolipoyl)lysine + NAD+ <=> Enzyme N6-(lipoyl)lysine + NADH + H+ (R07618, EC 1.8.1.4). Catalysed by dihydrolipoyl dehydrogenase: lpdA.

Reaction sequence 2
1. Glycine + Lipoylprotein <=> [Protein]-S8-aminomethyldihydrolipoyllysine + CO2 (R03425, EC 1.4.4.2). Catalysed by glycine cleavage system P protein (glycine dehydrogenase) subunit 1: gcvPA (Pla8534_51420); glycine cleavage system P protein (glycine dehydrogenase) subunit 2: gcvPB (Pla8534_51410).
2. [Protein]-S8-aminomethyldihydrolipoyllysine + Tetrahydrofolate <=> Dihydrolipoylprotein + 5,10-Methylenetetrahydrofolate + Ammonia (R04125, EC 2.1.2.10). Catalysed by glycine cleavage system T protein (aminomethyltransferase): gcvT_1 (Pla8534_45350).
3. Dihydrolipoylprotein <=> Lipoylprotein. Dihydrolipoylprotein + NAD+ <=> Lipoylprotein + NADH + H+ (R03815, EC 1.8.1.4). Catalysed by dihydrolipoyl dehydrogenase: lpdA.
4. From the substrate of step 2: Glycine + Tetrahydrofolate => Ammonia + 5,10-Methylenetetrahydrofolate. Glycine + Tetrahydrofolate + NAD+ <=> 5,10-Methylenetetrahydrofolate + Ammonia + CO2 + NADH + H+ (R01221, EC 1.4.1.27). Catalysed by glycine cleavage system P protein (glycine dehydrogenase) subunit 1: gcvPA; glycine cleavage system P protein (glycine dehydrogenase) subunit 2: gcvPB; dihydrolipoyl dehydrogenase: lpdA; glycine cleavage system T protein (aminomethyltransferase): gcvT_1; glycine cleavage system H protein: gcvH_1 (Pla8534_45360), gcvH_2 (Pla8534_61480).

Reaction sequence 3 (genes listed for only part of it)
1. Octanoyl-[acp] => [Lipoyl-carrier protein E2]-N6-octanoyl-L-lysine. Reaction R12427. No gene is listed for this step.
2. [Lipoyl-carrier protein E2]-N6-octanoyl-L-lysine => Enzyme N6-(dihydrolipoyl)lysine. [Lipoyl-carrier protein E2]-N6-octanoyl-L-lysine + [Fe-S] cluster scaffold protein carrying a [4Fe-4S]2+ cluster + 2 S-Adenosyl-L-methionine + 2 Reduced [2Fe-2S] ferredoxin + 8 H+ <=> Enzyme N6-(dihydrolipoyl)lysine + [Fe-S] cluster scaffold protein + 2 Hydrogen sulfide + 4 Fe2+ + 2 L-Methionine + 2 5'-Deoxyadenosine + 2 Oxidized [2Fe-2S] ferredoxin (R12423, EC 2.8.1.8). Catalysed by lipoyl synthase: lipA (Pla8534_56410).
3. From the substrate of step 1: Octanoyl-[acp] => [Glycine cleavage system H]-N6-octanoyl-L-lysine. Octanoyl-[acp] + Glycine cleavage system H <=> [Glycine cleavage system H]-N6-octanoyl-L-lysine + Acyl-carrier protein (R12428, EC 2.3.1.181). Catalysed by lipoyl(octanoyl) transferase: lipM (Pla8534_51400).
4. [Glycine cleavage system H]-N6-octanoyl-L-lysine => Dihydrolipoylprotein. [Glycine cleavage system H]-N6-octanoyl-L-lysine + [Fe-S] cluster scaffold protein carrying a [4Fe-4S]2+ cluster + 2 S-Adenosyl-L-methionine + 2 Reduced [2Fe-2S] ferredoxin + 8 H+ <=> Dihydrolipoylprotein + [Fe-S] cluster scaffold protein + 2 Hydrogen sulfide + 4 Fe2+ + 2 L-Methionine + 2 5'-Deoxyadenosine + 2 Oxidized [2Fe-2S] ferredoxin (R12424, EC 2.8.1.8). Catalysed by lipoyl synthase: lipA.

Further reactions
- 2-Oxoglutarate + Thiamin diphosphate => 3-Carboxy-1-hydroxypropyl-ThPP. 2-Oxoglutarate + Thiamin diphosphate <=> 3-Carboxy-1-hydroxypropyl-ThPP + CO2 (R00621, EC 1.2.4.2). Catalysed by 2-oxoglutarate dehydrogenase E1 component: sucA (Pla8534_28080).
- 3-Carboxy-1-hydroxypropyl-ThPP + Enzyme N6-(lipoyl)lysine <=> [Dihydrolipoyllysine-residue succinyltransferase] S-succinyldihydrolipoyllysine + Thiamin diphosphate (R03316, EC 1.2.4.2). Catalysed by 2-oxoglutarate dehydrogenase E1 component: sucA.
- Links Thiamin diphosphate + 3-Methyl-2-oxobutanoic acid and 2-Methyl-1-hydroxypropyl-ThPP. 3-Methyl-2-oxobutanoic acid + Thiamin diphosphate <=> 2-Methyl-1-hydroxypropyl-ThPP + CO2 (R07599, EC 1.2.4.4). Catalysed by 2-oxoisovalerate dehydrogenase E1 component: bfmBAB (Pla8534_41680).
- Links 2-Methyl-1-hydroxypropyl-ThPP + Enzyme N6-(lipoyl)lysine and Thiamin diphosphate + [Dihydrolipoyllysine-residue (2-methylpropanoyl)transferase] S-(2-methylpropanoyl)dihydrolipoyllysine. 2-Methyl-1-hydroxypropyl-ThPP + Enzyme N6-(lipoyl)lysine <=> [Dihydrolipoyllysine-residue (2-methylpropanoyl)transferase] S-(2-methylpropanoyl)dihydrolipoyllysine + Thiamin diphosphate (R07600, EC 1.2.4.4). Catalysed by 2-oxoisovalerate dehydrogenase E1 component: bfmBAB.
- Links Thiamin diphosphate + 4-Methyl-2-oxopentanoate and 3-Methyl-1-hydroxybutyl-ThPP. 4-Methyl-2-oxopentanoate + Thiamin diphosphate <=> 3-Methyl-1-hydroxybutyl-ThPP + CO2 (R07601, EC 1.2.4.4). Catalysed by 2-oxoisovalerate dehydrogenase E1 component: bfmBAB.
- Links 3-Methyl-1-hydroxybutyl-ThPP + Enzyme N6-(lipoyl)lysine and Thiamin diphosphate + [Dihydrolipoyllysine-residue (2-methylpropanoyl)transferase] S-(3-methylbutanoyl)dihydrolipoyllysine. 3-Methyl-1-hydroxybutyl-ThPP + Enzyme N6-(lipoyl)lysine <=> [Dihydrolipoyllysine-residue (2-methylpropanoyl)transferase] S-(3-methylbutanoyl)dihydrolipoyllysine + Thiamin diphosphate (R07602, EC 1.2.4.4). Catalysed by 2-oxoisovalerate dehydrogenase E1 component: bfmBAB.
- Links Thiamin diphosphate + (S)-3-Methyl-2-oxopentanoic acid and 2-Methyl-1-hydroxybutyl-ThPP. (S)-3-Methyl-2-oxopentanoic acid + Thiamin diphosphate <=> 2-Methyl-1-hydroxybutyl-ThPP + CO2 (R07603, EC 1.2.4.4). Catalysed by 2-oxoisovalerate dehydrogenase E1 component: bfmBAB.
- Links 2-Methyl-1-hydroxybutyl-ThPP + Enzyme N6-(lipoyl)lysine and Thiamin diphosphate + [Dihydrolipoyllysine-residue (2-methylpropanoyl)transferase] S-(2-methylbutanoyl)dihydrolipoyllysine. 2-Methyl-1-hydroxybutyl-ThPP + Enzyme N6-(lipoyl)lysine <=> [Dihydrolipoyllysine-residue (2-methylpropanoyl)transferase] S-(2-methylbutanoyl)dihydrolipoyllysine + Thiamin diphosphate (R07604, EC 1.2.4.4). Catalysed by 2-oxoisovalerate dehydrogenase E1 component: bfmBAB.
- [Dihydrolipoyllysine-residue succinyltransferase] S-glutaryldihydrolipoyllysine => Enzyme N6-(dihydrolipoyl)lysine + Glutaryl-CoA. Glutaryl-CoA + Enzyme N6-(dihydrolipoyl)lysine <=> CoA + [Dihydrolipoyllysine-residue succinyltransferase] S-glutaryldihydrolipoyllysine (R02571, EC 2.3.1.61). Catalysed by 2-oxoglutarate dehydrogenase E2 component (dihydrolipoamide succinyltransferase): sucB (Pla8534_38920).
- [Dihydrolipoyllysine-residue succinyltransferase] S-succinyldihydrolipoyllysine => Succinyl-CoA + Enzyme N6-(dihydrolipoyl)lysine. Succinyl-CoA + Enzyme N6-(dihydrolipoyl)lysine <=> CoA + [Dihydrolipoyllysine-residue succinyltransferase] S-succinyldihydrolipoyllysine (R02570, EC 2.3.1.61). Catalysed by 2-oxoglutarate dehydrogenase E2 component (dihydrolipoamide succinyltransferase): sucB.
- (R)-Lipoate => Lipoyl-AMP. ATP + (R)-Lipoate <=> Diphosphate + Lipoyl-AMP (R07770, EC 6.3.1.20). Catalysed by lipoate---protein ligase: lplA (Pla8534_52910).
- Octanoic acid => [Lipoyl-carrier protein E2]-N6-octanoyl-L-lysine. ATP + Octanoic acid + Lipoyl-carrier protein E2 <=> [Lipoyl-carrier protein E2]-N6-octanoyl-L-lysine + AMP + Diphosphate (R12429, EC 6.3.1.20). Catalysed by lipoate---protein ligase: lplA.
- (R)-Lipoate => Lipoylprotein. ATP + (R)-Lipoate + Glycine cleavage system H <=> Lipoylprotein + AMP + Diphosphate (R12433, EC 6.3.1.20). Catalysed by lipoate---protein ligase: lplA.
- Dihydrolipoate => Dihydrolipoyl-AMP. ATP + Dihydrolipoate <=> Dihydrolipoyl-AMP + Diphosphate (R12434). Catalysed by lipoate---protein ligase: lplA.
- (R)-Lipoate => Enzyme N6-(lipoyl)lysine. ATP + (R)-Lipoate + Lipoyl-carrier protein E2 <=> Enzyme N6-(lipoyl)lysine + AMP + Diphosphate (R12449, EC 6.3.1.20). Catalysed by lipoate---protein ligase: lplA.

Name of this pathway: Lipoic acid metabolism - Lignipirellula cremea
KEGG pathway lcre00785
Class: Metabolism > Metabolism of cofactors and vitamins

Modules complete in this genome
- Glycine cleavage system (M00621)
- Pyruvate oxidation, pyruvate => acetyl-CoA (M00307)
